Viral life cycle - HIV-1 - Sardina pilchardus (sardine)
KEGG pathway spil03250
Organism: Sardina pilchardus (sardine) (Eukaryotes > Animals > Fishes > other Teleostei)
Projected from a reference pathway through KEGG orthologs, so not all of it need apply to this organism.
Class: Genetic Information Processing > Information processing in viruses

[Interactions and regulation (reference wiring, genes placed by orthology)]
- hgs binds tsg101a/134095482 [TSG101]/134095483 [TSG101].
- ppiaa/ppiab binds tnpo3.
- tnpo3 binds cpsf6/134095423 [CPSF6_7].
- cpsf6/134095423 [CPSF6_7] binds tnpo3.
- tnpo3 binds ppiaa/ppiab.
- ran/134066112 [RAN] binds xpo1b/xpo1a.
- aff4 binds cdk9, ccnt2b/ccnt2a and mllt3/mllt1a.
- cdk9 phosphorylates nelfa/nelfb/nelfcd and supt4h1/supt5h/134063666 [SUPT4H1].

[Genes]
- furinb (134094050): furin [K01349; EC 3.4.21.75]
- furina (134095447): furin [K01349; EC 3.4.21.75]
- cdk9 (134101176): (RefSeq) cyclin-dependent kinase 9 [K02211; EC 2.7.11.22, 2.7.11.23]
- ppiaa (134089332): peptidyl-prolyl cis-trans isomerase A (cyclophilin A) [K03767; EC 5.2.1.8]
- ppiab (134101439): peptidyl-prolyl cis-trans isomerase A (cyclophilin A) [K03767; EC 5.2.1.8]
- 134082457: C-C chemokine receptor type 4-like [K04180]
- cxcr4a (134062477): (RefSeq) C-X-C chemokine receptor type 4a [K04189]
- cxcr4b (134078268): (RefSeq) C-X-C chemokine receptor type 4b [K04189]
- ep300a (134069559): E1A/CREB-binding protein [K04498; EC 2.3.1.48]
- ep300b (134076653): E1A/CREB-binding protein [K04498; EC 2.3.1.48]
- crebbpa (134092856): E1A/CREB-binding protein [K04498; EC 2.3.1.48]
- kat2b (134072221): histone acetyltransferase [K06062; EC 2.3.1.48]
- kat2a (134077410): histone acetyltransferase [K06062; EC 2.3.1.48]
- cd4-1 (134083252): (RefSeq) CD4-1 molecule isoform X1 [K06454]
- 134066112: GTP-binding nuclear protein Ran-like [K07936]
- ran (134068843): (RefSeq) GTP-binding nuclear protein Ran [K07936]
- pin1 (134086713): peptidyl-prolyl cis-trans isomerase NIMA-interacting 1 [K09578; EC 5.2.1.8]
- map1sb (134071449): (RefSeq) microtubule-associated protein 1A [K10429]
- map1aa (134095300): (RefSeq) microtubule-associated protein 1B [K10429]
- map1b (134101147): (RefSeq) microtubule-associated protein 1B [K10429]
- map1sa (134101928): (RefSeq) microtubule-associated protein 1B [K10429]
- smarcb1b (134071097): SWI/SNF-related matrix-associated actin-dependent regulator of chromatin subfamily B member 1 [K11648]
- ranbp2 (134078605): (RefSeq) E3 SUMO-protein ligase RanBP2 isoform X1 [K12172; EC 2.3.2.-]
- hgs (134077557): hepatocyte growth factor-regulated tyrosine kinase substrate [K12182]
- tsg101a (134094126): ESCRT-I complex subunit TSG101 [K12183]
- 134095482: ESCRT-I complex subunit TSG101 [K12183]
- 134095483: ESCRT-I complex subunit TSG101 [K12183]
- chmp6b (134070434): charged multivesicular body protein 6 [K12195]
- 134076741: charged multivesicular body protein 6 [K12195]
- vps4b (134062460): vacuolar protein-sorting-associated protein 4 [K12196]
- vps4a (134094346): vacuolar protein-sorting-associated protein 4 [K12196]
- 134095863: vacuolar protein-sorting-associated protein 4 [K12196]
- 134101741: vacuolar protein-sorting-associated protein 4 [K12196]
- pdcd6ip (134072230): programmed cell death 6-interacting protein [K12200]
- xpo1b (134063539): (RefSeq) exportin-1 isoform X1 [K14290]
- xpo1a (134089837): (RefSeq) exportin-1 isoform X1 [K14290]
- nup153 (134072206): (RefSeq) nuclear pore complex protein Nup153 isoform X1 [K14296]
- cpsf6 (134071379): (RefSeq) cleavage and polyadenylation specificity factor subunit 6 isoform X1 [K14398]
- 134095423: cleavage and polyadenylation specificity factor subunit 7-like isoform X1 [K14398]
- 134078274: interferon-induced GTP-binding protein Mx-like isoform X1 [K14754]
- 134063666: transcription elongation factor SPT4-like [K15171]
- supt4h1 (134080030): (RefSeq) transcription elongation factor SPT4 [K15171]
- supt5h (134099474): (RefSeq) transcription elongation factor SPT5 [K15172]
- nelfa (134059479): negative elongation factor A [K15179]
- nelfb (134088870): negative elongation factor B [K15180]
- nelfcd (134092390): negative elongation factor C/D [K15181]
- aff4 (134080289): AF4/FMR2 family member 4 [K15185]
- mllt3 (134060449): YEATS domain-containing protein 1/3 [K15187]
- mllt1a (134101781): YEATS domain-containing protein 1/3 [K15187]
- ccnt2b (134070904): cyclin T [K15188]
- ccnt2a (134078645): cyclin T [K15188]
- tnpo3 (134062125): transportin-3 [K15436]
- 134062006: protein bicaudal D homolog 1-like [K18739]
- zgc:162200 (134087939): (RefSeq) protein bicaudal D homolog 2 [K18739]
- bicd2b (134092456): (RefSeq) protein bicaudal D homolog 2 isoform X1 [K18739]
- bicd1a (134093828): (RefSeq) protein bicaudal D homolog 1 [K18739]
- samhd1a (134087277): deoxynucleoside triphosphate triphosphohydrolase SAMHD1 [K22544; EC 3.1.5.-]
- psip1a (134075164): PC4 and SFRS1-interacting protein [K25057]
- serinc5 (134088773): serine incorporator 5 [K25655]
- mdfic (134062483): MyoD family inhibitor domain-containing protein [K27688]
